Adenosylcobalamin biosynthesis in Vreelandella songnenensis

Class: Cofactor biosynthesis. Proteins placed by automatic annotation (unreviewed entries).

Sub-pathway: adenosylcobalamin from cob(II)yrinate a,c-diamide
Step 2 of 7: corrinoid adenosyltransferase (EC 2.5.1.17). Genes: B0H98_107195 (A0A2T0V1J8), B0H98_101156 (A0A2T0V7Z7)
  2 cob(II)yrinate a,c diamide + reduced [electron-transfer flavoprotein] + 2 ATP = 2 adenosylcob(III)yrinate a,c-diamide + 2 triphosphate + oxidized [electron-transfer flavoprotein] + 3 H(+) [RHEA:11528]
  2 cob(II)alamin + reduced [electron-transfer flavoprotein] + 2 ATP = 2 adenosylcob(III)alamin + 2 triphosphate + oxidized [electron-transfer flavoprotein] + 3 H(+) [RHEA:28671]
Step 5 of 7: adenosylcobinamide-phosphate guanylyltransferase (EC 2.7.7.62); adenosylcobinamide kinase (EC 2.7.1.156). Genes: B0H98_1155 (A0A2T0UN80), B0H98_1152 (A0A2T0UNB4)
  adenosylcob(III)inamide phosphate + GTP + H(+) = adenosylcob(III)inamide-GDP + diphosphate [RHEA:22712]
  adenosylcob(III)inamide + ATP = adenosylcob(III)inamide phosphate + ADP + H(+) [RHEA:15769]
  adenosylcob(III)inamide + GTP = adenosylcob(III)inamide phosphate + GDP + H(+) [RHEA:15765]
Step 7 of 7: adenosylcobinamide-GDP ribazoletransferase (EC 2.7.8.26). Genes: cobS (B0H98_1154, A0A2T0UNE0)
  alpha-ribazole + adenosylcob(III)inamide-GDP = adenosylcob(III)alamin + GMP + H(+) [RHEA:16049]
  alpha-ribazole 5'-phosphate + adenosylcob(III)inamide-GDP = adenosylcob(III)alamin 5'-phosphate + GMP + H(+) [RHEA:23560]

Not placed at a step:
Member: threonine-phosphate decarboxylase (EC 4.1.1.81). Genes: B0H98_1156 (A0A2T0UNA0)
  O-phospho-L-threonine + H(+) = (R)-1-aminopropan-2-yl phosphate + CO2 [RHEA:11492]
Other members. Genes: cobD (B0H98_1157, A0A2T0UN92), cobQ (B0H98_107149, A0A2T0V1G9), B0H98_107184 (A0A2T0V1H8), B0H98_107188 (A0A2T0V1I6), B0H98_107187 (A0A2T0V1I7), B0H98_107190 (A0A2T0V1J0), B0H98_107189 (A0A2T0V1L1), B0H98_107186 (A0A2T0V1L3)
